# Cationic antimicrobial peptide (CAMP) resistance - Kutzneria sp. CA-103260
KEGG pathway kut01503
Organism: Kutzneria sp. CA-103260 (Prokaryotes > Bacteria > Actinomycetota > Kutzneria)
Projected from a reference pathway through KEGG orthologs, so not all of it need apply to this organism.
Class: Human Diseases > Drug resistance: antimicrobial

Interactions and regulation (reference wiring, genes placed by orthology)
  lpxA activates KDO2-lipid A.

Genes
  amiA (JJ691_77810): N-acetylmuramoyl-L-alanine amidase [K01448; EC 3.5.1.28]
  JJ691_68200: serine protease [K04771; EC 3.4.21.107]
  JJ691_77520: peptidyl-prolyl cis-trans isomerase B [K03767; EC 5.2.1.8]
  lpxA (JJ691_41890): Acyl-[acyl-carrier-protein]--UDP-N-acetylglucosamine O-acyltransferase [K00677; EC 2.3.1.129]
